Protoporphyrin-IX biosynthesis in Mesorhizobium hawassense

Class: Porphyrin-containing compound metabolism. Proteins placed by automatic annotation (unreviewed entries).

Sub-pathway: 5-aminolevulinate from glycine
Step 1 of 1: 5-aminolevulinate synthase (EC 2.3.1.37). Genes: hemA (DPM33_25325, A0A330HH95), hemA (DPM33_12195, A0A330HWK6)
  succinyl-CoA + glycine + H(+) = 5-aminolevulinate + CO2 + CoA [RHEA:12921]

Sub-pathway: coproporphyrinogen-III from 5-aminolevulinate
Step 1 of 4: porphobilinogen synthase (EC 4.2.1.24). Genes: DPM33_23375 (A0A330HLK3)
  2 5-aminolevulinate = porphobilinogen + 2 H2O + H(+) [RHEA:24064]
Step 2 of 4: hydroxymethylbilane synthase (EC 2.5.1.61). Genes: hemC (DPM33_29455, A0A330HFJ3)
  4 porphobilinogen + H2O = hydroxymethylbilane + 4 NH4(+) [RHEA:13185]
Step 3 of 4: uroporphyrinogen-III synthase (EC 4.2.1.75). Genes: DPM33_29450 (A0A330HC56)
  hydroxymethylbilane = uroporphyrinogen III + H2O [RHEA:18965]
Step 4 of 4: uroporphyrinogen decarboxylase (EC 4.1.1.37). Genes: hemE (DPM33_14490, A0A330HMX5)
  uroporphyrinogen III + 4 H(+) = coproporphyrinogen III + 4 CO2 [RHEA:19865]

Sub-pathway: protoporphyrinogen-IX from coproporphyrinogen-III (AdoMet route)
Step 1 of 1: coproporphyrinogen dehydrogenase (EC 1.3.98.3). Genes: hemN (DPM33_11865, A0A330HVH6)
  coproporphyrinogen III + 2 S-adenosyl-L-methionine = protoporphyrinogen IX + 2 5'-deoxyadenosine + 2 L-methionine + 2 CO2 [RHEA:15425]

Sub-pathway: protoporphyrin-IX from protoporphyrinogen-IX
Step 1 of 1. Genes: hemJ (DPM33_14485, A0A330HNL6)
  protoporphyrinogen IX + 3 A = protoporphyrin IX + 3 AH2 [RHEA:62000]
